Galactose metabolism - Providencia rustigianii
KEGG pathway prj00052
Organism: Providencia rustigianii (Prokaryotes > Bacteria > Enterobacteria > Providencia)
Genes are placed on KEGG's reference pathway by orthology. The organism may not use every step.
Class: Metabolism > Carbohydrate metabolism

## Galactose degradation, Leloir pathway, galactose => alpha-D-glucose-1P (module M00632, complete in this genome)
1. D-Galactose <=> alpha-D-Galactose (R10619, EC 5.1.3.3). Catalysed by aldose 1-epimerase: galM_1 (NCTC6933_00470), galM_2 (NCTC6933_02693).
2. alpha-D-Galactose => alpha-D-Galactose 1-phosphate. ATP + alpha-D-Galactose <=> ADP + alpha-D-Galactose 1-phosphate (R01092, EC 2.7.1.6). Catalysed by galactokinase: galK (NCTC6933_00469).
3. alpha-D-Galactose 1-phosphate + UDP-glucose <=> UDP-alpha-D-galactose + D-Glucose 1-phosphate. UDP-glucose + alpha-D-Galactose 1-phosphate <=> D-Glucose 1-phosphate + UDP-alpha-D-galactose (R00955, EC 2.7.7.12). Catalysed by UDPglucose--hexose-1-phosphate uridylyltransferase: galT (NCTC6933_00468).
4. UDP-alpha-D-galactose <=> UDP-glucose. UDP-glucose <=> UDP-alpha-D-galactose (R00291, EC 5.1.3.2). Catalysed by UDP-glucose 4-epimerase: galE_1 (NCTC6933_00467), galE_2 (NCTC6933_03908).

## Further reactions
* D-Tagatose 6-phosphate <=> D-Tagatose 1,6-bisphosphate. D-Tagatose 6-phosphate + ATP <=> D-Tagatose 1,6-bisphosphate + ADP (R03236, EC 2.7.1.11). Catalysed by 6-phosphofructokinase 1: pfkA (NCTC6933_03889).
* D-Tagatose 1,6-bisphosphate <=> Glycerone phosphate + D-Glyceraldehyde 3-phosphate (R01069, EC 4.1.2.40). Catalysed by tagatose 1,6-diphosphate aldolase GatY/KbaY: gatY (NCTC6933_00754); D-tagatose-1,6-bisphosphate aldolase subunit GatZ/KbaZ: kbaZ (NCTC6933_00759).
* D-Tagatose 6-phosphate <=> D-Tagatose 1,6-bisphosphate. CTP + D-Tagatose 6-phosphate <=> CDP + D-Tagatose 1,6-bisphosphate (R03237, EC 2.7.1.11). Catalysed by 6-phosphofructokinase 1: pfkA.
* D-Tagatose 6-phosphate <=> D-Tagatose 1,6-bisphosphate. UTP + D-Tagatose 6-phosphate <=> UDP + D-Tagatose 1,6-bisphosphate (R03238, EC 2.7.1.11). Catalysed by 6-phosphofructokinase 1: pfkA.
* D-Tagatose 6-phosphate <=> D-Tagatose 1,6-bisphosphate. ITP + D-Tagatose 6-phosphate <=> IDP + D-Tagatose 1,6-bisphosphate (R03239, EC 2.7.1.11). Catalysed by 6-phosphofructokinase 1: pfkA.
* Sucrose => D-Glucose + D-Fructose. Sucrose + H2O <=> D-Fructose + D-Glucose (R00801, EC 3.2.1.26). Catalysed by beta-fructofuranosidase: sacA (NCTC6933_02848).
* Raffinose => Melibiose. Raffinose + H2O <=> Melibiose + D-Fructose (R02410, EC 3.2.1.26). Catalysed by beta-fructofuranosidase: sacA.
* Stachyose => D-Gal alpha 1->6D-Gal alpha 1->6D-Glucose. Stachyose + H2O <=> D-Gal alpha 1->6D-Gal alpha 1->6D-Glucose + D-Fructose (R03635, EC 3.2.1.26). Catalysed by beta-fructofuranosidase: sacA.
* D-Glucose 1-phosphate <=> UDP-glucose. UTP + D-Glucose 1-phosphate <=> Diphosphate + UDP-glucose (R00289, EC 2.7.7.9). Catalysed by UTP--glucose-1-phosphate uridylyltransferase: galU (NCTC6933_02027).
* D-Glucose 1-phosphate <=> alpha-D-Glucose 6-phosphate (R00959, EC 5.4.2.2). Catalysed by phosphoglucomutase: pgm (NCTC6933_01312).
* N-Acetyl-D-galactosamine => N-Acetyl-D-galactosamine 6-phosphate. N-Acetyl-D-galactosamine + Protein N(pi)-phospho-L-histidine <=> N-Acetyl-D-galactosamine 6-phosphate + Protein histidine (R08366, EC 2.7.1.-). Catalysed by N-acetylgalactosamine PTS system EIIA component: manX_1 (NCTC6933_00764); N-acetylgalactosamine PTS system EIIB component: levE (NCTC6933_00761); N-acetylgalactosamine PTS system EIIC component: agaC (NCTC6933_00762); N-acetylgalactosamine PTS system EIID component: manZ_1 (NCTC6933_00763).
* N-Acetyl-D-galactosamine 6-phosphate => D-Galactosamine 6-phosphate. N-Acetyl-D-galactosamine 6-phosphate + H2O <=> D-Galactosamine 6-phosphate + Acetate (R05168, EC 3.5.1.-). Catalysed by N-acetylgalactosamine-6-phosphate deacetylase: nagA_1 (NCTC6933_00765).
* D-Galactosamine 6-phosphate => D-Tagatose 6-phosphate. D-Galactosamine 6-phosphate + H2O <=> D-Tagatose 6-phosphate + Ammonia (R08365, EC 3.5.99.-). Catalysed by D-galactosamine 6-phosphate deaminase/isomerase: agaS (NCTC6933_00760).
* D-Galactosamine => D-Galactosamine 6-phosphate. D-Galactosamine + Protein N(pi)-phospho-L-histidine <=> D-Galactosamine 6-phosphate + Protein histidine (R08367, EC 2.7.1.-). Catalysed by N-acetylgalactosamine PTS system EIIA component: manX_1.

## Modules complete in this genome
* Galactose degradation, Leloir pathway, galactose => alpha-D-glucose-1P (M00632)
* UDP-Gal biosynthesis, Gal => UDP-Gal (M00554)
